Pathway: Glycine, serine and threonine metabolism - Hymenobacter sedentarius
KEGG pathway hyg00260
Organism: Hymenobacter sedentarius (Prokaryotes > Bacteria > Bacteroidota > Hymenobacter)
Derived from the reference map by orthology, which does not show that the pathway is active here.
Class: Metabolism > Amino acid metabolism

Threonine biosynthesis, aspartate => homoserine => threonine (module M00018, complete in this genome):
(1) L-Aspartate => 4-Phospho-L-aspartate. ATP + L-Aspartate <=> ADP + 4-Phospho-L-aspartate (R00480, EC 2.7.2.4). Catalysed by aspartate kinase: AUC43_13260, AUC43_16730; bifunctional aspartokinase / homoserine dehydrogenase 1: AUC43_03425.
(2) 4-Phospho-L-aspartate => L-Aspartate 4-semialdehyde. L-Aspartate 4-semialdehyde + Orthophosphate + NADP+ <=> 4-Phospho-L-aspartate + NADPH + H+ (R02291, EC 1.2.1.11). Catalysed by aspartate-semialdehyde dehydrogenase: AUC43_05595.
(3) L-Aspartate 4-semialdehyde <=> L-Homoserine. L-Homoserine + NAD+ <=> L-Aspartate 4-semialdehyde + NADH + H+ (R01773, EC 1.1.1.3). Catalysed by bifunctional aspartokinase / homoserine dehydrogenase 1: AUC43_03425. Alternatively: L-Homoserine + NADP+ <=> L-Aspartate 4-semialdehyde + NADPH + H+ (R01775, EC 1.1.1.3). Catalysed by bifunctional aspartokinase / homoserine dehydrogenase 1: AUC43_03425.
(4) L-Homoserine => O-Phospho-L-homoserine. ATP + L-Homoserine <=> ADP + O-Phospho-L-homoserine (R01771, EC 2.7.1.39). Catalysed by homoserine kinase: AUC43_03420.
(5) O-Phospho-L-homoserine => L-Threonine. O-Phospho-L-homoserine + H2O <=> L-Threonine + Orthophosphate (R01466, EC 4.2.3.1). Catalysed by threonine synthase: AUC43_00400, AUC43_03415.

Glycine cleavage system (module M00621, complete in this genome):
(1) Glycine + Lipoylprotein <=> [Protein]-S8-aminomethyldihydrolipoyllysine + CO2 (R03425, EC 1.4.4.2). Catalysed by glycine cleavage system P protein (glycine dehydrogenase): AUC43_06255.
(2) [Protein]-S8-aminomethyldihydrolipoyllysine + Tetrahydrofolate <=> Dihydrolipoylprotein + 5,10-Methylenetetrahydrofolate + Ammonia (R04125, EC 2.1.2.10). Catalysed by glycine cleavage system T protein (aminomethyltransferase): AUC43_10380.
(3) Dihydrolipoylprotein => Lipoylprotein. Dihydrolipoylprotein + NAD+ <=> Lipoylprotein + NADH + H+ (R03815, EC 1.8.1.4). Catalysed by dihydrolipoyl dehydrogenase: AUC43_08475, AUC43_16495.
(4) From the substrate of step 2: Glycine + Tetrahydrofolate => Ammonia + 5,10-Methylenetetrahydrofolate. Glycine + Tetrahydrofolate + NAD+ <=> 5,10-Methylenetetrahydrofolate + Ammonia + CO2 + NADH + H+ (R01221, EC 1.4.1.27). Catalysed by glycine cleavage system P protein (glycine dehydrogenase): AUC43_06255; dihydrolipoyl dehydrogenase: AUC43_08475, AUC43_16495; glycine cleavage system T protein (aminomethyltransferase): AUC43_10380; glycine cleavage system H protein: AUC43_05340.

Cysteine biosynthesis, homocysteine + serine => cysteine (module M00338, complete in this genome):
(1) L-Serine + L-Homocysteine => L-Cystathionine. L-Serine + L-Homocysteine <=> L-Cystathionine + H2O (R01290, EC 4.2.1.22). Catalysed by cystathionine beta-synthase: AUC43_00755.
(2) L-Cystathionine <=> L-Cysteine. L-Cystathionine + H2O <=> L-Cysteine + Ammonia + 2-Oxobutanoate (R01001, EC 4.4.1.1). Catalysed by cystathionine gamma-lyase: AUC43_09595.

Serine biosynthesis, glycerate-3P => serine (module M00020, partly present):
(1) 3-Phospho-D-glycerate <=> 3-Phosphonooxypyruvate. 3-Phospho-D-glycerate + NAD+ <=> 3-Phosphonooxypyruvate + NADH + H+ (R01513, EC 1.1.1.95). Catalysed by D-3-phosphoglycerate dehydrogenase / 2-oxoglutarate reductase: AUC43_10895, AUC43_13470.
(2) 3-Phosphonooxypyruvate <=> O-Phospho-L-serine. O-Phospho-L-serine + 2-Oxoglutarate <=> 3-Phosphonooxypyruvate + L-Glutamate (R04173, EC 2.6.1.52). Catalysed by phosphoserine aminotransferase: AUC43_13330.
(3) O-Phospho-L-serine => L-Serine. Reaction R00582. No gene is listed for this step.

Further reactions:
* Glycine <=> L-Serine. 5,10-Methylenetetrahydrofolate + Glycine + H2O <=> Tetrahydrofolate + L-Serine (R00945, EC 2.1.2.1). Catalysed by glycine hydroxymethyltransferase: glyA (AUC43_05095).
* L-Serine => Pyruvate. L-Serine <=> Pyruvate + Ammonia (R00220, EC 4.3.1.17, 4.3.1.19). Catalysed by L-serine dehydratase: AUC43_03610, AUC43_14375; threonine dehydratase: AUC43_10135.
* L-Threonine <=> Glycine. L-Threonine <=> Glycine + Acetaldehyde (R00751, EC 4.1.2.48). Catalysed by threonine aldolase: AUC43_12030.
* Glycine <=> L-2-Amino-3-oxobutanoic acid. Acetyl-CoA + Glycine <=> CoA + L-2-Amino-3-oxobutanoic acid (R00371, EC 2.3.1.29). Catalysed by glycine C-acetyltransferase: AUC43_06040, AUC43_14605.
* Glycine <=> L-Allothreonine. L-Allothreonine <=> Glycine + Acetaldehyde (R06171, EC 4.1.2.48). Catalysed by threonine aldolase: AUC43_12030.
* L-Allothreonine => L-2-Amino-3-oxobutanoic acid. L-Allothreonine + NADP+ <=> L-2-Amino-3-oxobutanoic acid + NADPH + H+ (R10851, EC 1.1.1.381). Catalysed by 3-hydroxy acid dehydrogenase / malonic semialdehyde reductase: AUC43_13300.
* L-Threonine => 2-Oxobutanoate. L-Threonine <=> 2-Oxobutanoate + Ammonia (R00996, EC 4.3.1.19). Catalysed by threonine dehydratase: AUC43_10135.
* L-Serine => L-Cysteine. L-Serine + Hydrogen sulfide <=> L-Cysteine + H2O (R00891, EC 4.2.1.22). Catalysed by cystathionine beta-synthase: AUC43_00755.
* L-Serine => Phosphatidylserine. CDP-diacylglycerol + L-Serine <=> CMP + Phosphatidylserine (R01800, EC 2.7.8.8). Catalysed by CDP-diacylglycerol---serine O-phosphatidyltransferase: AUC43_01425.
* L-Serine => L-Tryptophan. L-Serine + Indoleglycerol phosphate <=> L-Tryptophan + D-Glyceraldehyde 3-phosphate + H2O (R02722, EC 4.2.1.20). Catalysed by tryptophan synthase alpha chain: AUC43_15825; tryptophan synthase beta chain: AUC43_15830.
* D-Glycerate => 2-Phospho-D-glycerate. D-Glycerate + ATP <=> 2-Phospho-D-glycerate + ADP (R08572, EC 2.7.1.165). Catalysed by glycerate 2-kinase: AUC43_06945.
* 2-Phospho-D-glycerate <=> 3-Phospho-D-glycerate (R01518, EC 5.4.2.11, 5.4.2.12). Catalysed by 2,3-bisphosphoglycerate-dependent phosphoglycerate mutase: AUC43_00480; 2,3-bisphosphoglycerate-independent phosphoglycerate mutase: AUC43_03445.

Modules complete in this genome:
* Cysteine biosynthesis, homocysteine + serine => cysteine (M00338)
* Threonine biosynthesis, aspartate => homoserine => threonine (M00018)
* Glycine cleavage system (M00621)
